Peptidoglycan biosynthesis in Listeria grandensis FSL F6-0971

Class: Cell wall biogenesis. Proteins placed by automatic annotation (unreviewed entries).

Member: D-alanine--D-alanine ligase (EC 6.3.2.4). Genes: ddl (PGRAN_11846, W7BD59), ddl (PGRAN_04251, W7BV86)
  2 D-alanine + ATP = D-alanyl-D-alanine + ADP + phosphate + H(+) [RHEA:11224]
Member: UDP-N-acetylmuramate dehydrogenase (EC 1.3.1.98). Genes: murB (PGRAN_03745, W7BCX0)
  UDP-N-acetyl-alpha-D-muramate + NADP(+) = UDP-N-acetyl-3-O-(1-carboxyvinyl)-alpha-D-glucosamine + NADPH + H(+) [RHEA:12248]
Member: UDP-N-acetylmuramoyl-L-alanine--D-glutamate ligase (EC 6.3.2.9). Genes: murD (PGRAN_00910, W7BMZ4)
  UDP-N-acetyl-alpha-D-muramoyl-L-alanine + D-glutamate + ATP = UDP-N-acetyl-alpha-D-muramoyl-L-alanyl-D-glutamate + ADP + phosphate + H(+) [RHEA:16429]
Member: UDP-N-acetylglucosamine 1-carboxyvinyltransferase (EC 2.5.1.7). Genes: murA (PGRAN_05551, W7BH78)
  phosphoenolpyruvate + UDP-N-acetyl-alpha-D-glucosamine = UDP-N-acetyl-3-O-(1-carboxyvinyl)-alpha-D-glucosamine + phosphate [RHEA:18681]
Member: UDP-N-acetylmuramate--L-alanine ligase (EC 6.3.2.8). Genes: murC (PGRAN_15897, W7BDN0)
  UDP-N-acetyl-alpha-D-muramate + L-alanine + ATP = UDP-N-acetyl-alpha-D-muramoyl-L-alanine + ADP + phosphate + H(+) [RHEA:23372]
Member: UDP-N-acetylmuramoyl-L-alanyl-D-glutamate--2,6-diaminopimelate ligase (EC 6.3.2.13). Genes: murE (PGRAN_00900, W7BBC9)
  UDP-N-acetyl-alpha-D-muramoyl-L-alanyl-D-glutamate + meso-2,6-diaminopimelate + ATP = UDP-N-acetyl-alpha-D-muramoyl-L-alanyl-gamma-D-glutamyl-meso-2,6-diaminopimelate + ADP + phosphate + H(+) [RHEA:23676]
Member: UDP-N-acetylmuramoyl-tripeptide--D-alanyl-D-alanine ligase (EC 6.3.2.10). Genes: murF (PGRAN_04246, W7BE92)
  D-alanyl-D-alanine + UDP-N-acetyl-alpha-D-muramoyl-L-alanyl-gamma-D-glutamyl-meso-2,6-diaminopimelate + ATP = UDP-N-acetyl-alpha-D-muramoyl-L-alanyl-gamma-D-glutamyl-meso-2,6-diaminopimeloyl-D-alanyl-D-alanine + ADP + phosphate + H(+) [RHEA:28374]
Member: phospho-N-acetylmuramoyl-pentapeptide-transferase (EC 2.7.8.13). Genes: mraY (PGRAN_00905, W7BI14)
  UDP-N-acetyl-alpha-D-muramoyl-L-alanyl-gamma-D-glutamyl-meso-2,6-diaminopimeloyl-D-alanyl-D-alanine + di-trans,octa-cis-undecaprenyl phosphate = di-trans,octa-cis-undecaprenyl diphospho-N-acetyl-alpha-D-muramoyl-L-alanyl-D-glutamyl-meso-2,6-diaminopimeloyl-D-alanyl-D-alanine + UMP [RHEA:28386]
Member: undecaprenyldiphospho-muramoylpentapeptide beta-N-acetylglucosaminyltransferase (EC 2.4.1.227). Genes: murG (PGRAN_00915, W7BES8)
  di-trans,octa-cis-undecaprenyl diphospho-N-acetyl-alpha-D-muramoyl-L-alanyl-D-glutamyl-meso-2,6-diaminopimeloyl-D-alanyl-D-alanine + UDP-N-acetyl-alpha-D-glucosamine = di-trans,octa-cis-undecaprenyl diphospho-[N-acetyl-alpha-D-glucosaminyl-(1->4)]-N-acetyl-alpha-D-muramoyl-L-alanyl-D-glutamyl-meso-2,6-diaminopimeloyl-D-alanyl-D-alanine + UDP + H(+) [RHEA:31227]
Other members. Genes: PGRAN_09296 (W7BEV8)
